Organism: Sus scrofa

Inferred computationally, by protein orthology, from the curated human pathway; names of forms and residue numbers follow that pathway's proteins.

Steps:

Reaction 1: 55S ribosome with peptidyl-tRNA in A site binds GFM1:GTP
55S ribosome:mRNA:tRNA:peptidyl-tRNA at A-site [mitochondrial inner membrane] + GFM1:GTP [mitochondrial matrix] => 55S ribosome:mRNA:tRNA:peptidyl-tRNA:GFM1:GTP [mitochondrial inner membrane]
Where:
  55S ribosome:mRNA:tRNA:peptidyl-tRNA at A-site = complex of 55S ribosome, peptidyl-tRNA with elongated peptide, Ghost homologue of Polyadenylated mitochondrial mRNA, Ghost homologue of fMet-tRNA(fMet)
  55S ribosome = complex of 39S ribosomal subunit, 28S ribosomal subunit
  39S ribosomal subunit = complex of MRPL37, MRPL41, MRPL50, MRPL21, MRPL10, MRPL9, MRPL49, MRPL16, MRPL57, MRPL40, MRPL36, MRPL55, MRPL1, Ghost homologue of MT-TV, MRPL12, MRPL18, MRPL38, 2 OXA1L, MRPL35, MRPL2, MRPL44, MRPL42, MRPL43, GADD45GIP1, MRPL3, MRPL47, MRPL22, MRPL17, MRPL30, MRPL39, MRPL52, Ghost homologue of Mitochondrial 16S rRNA, MRPL23, MRPL4, MRPL20, MRPL54, MRPL34, MRPL28, MRPL32(1-188), MRPL51, MRPL24, MRPL46, MRPL11, MRPL14, Ghost homologue of MRPL53, MRPL13, MRPL15, MRPL48, MRPL58, MRPL19, Ghost homologue of MRPL27, MRPL45, MRPL33
  28S ribosomal subunit = complex of MRPS31, MRPS24, MRPS10, MRPS14, AURKAIP1, MRPS12, MRPS17, MRPS2, Ghost homologue of MRPS16, MRPS7, ERAL1, MRPS6, MRPS5, MRPS11, MRPS21, MRPS9, MRPS18A,B,C, A0A5G2QZ25, MRPS27, MRPS23, MRPS35, MRPS26, MRPS22, MRPS34, Ghost homologue of Mitochondrial 12S rRNA, MRPS15, PTCD3, MRPS30, MRPS33, MRPS25, MRPS28, KGD4, CHCHD1
  MRPS18A,B,C = any of MRPS18A, MRPS18B, MRPS18C
  GFM1:GTP = complex of GFM1, GTP
  55S ribosome:mRNA:tRNA:peptidyl-tRNA:GFM1:GTP = complex of 55S ribosome, peptidyl-tRNA with elongated peptide, GFM1:GTP, Ghost homologue of Polyadenylated mitochondrial mRNA, Ghost homologue of fMet-tRNA(fMet)
PMID: 19716793, 15358359, 2250005

Genes (83): A0A0M3KL56, A0A5G2QZ25, AURKAIP1, CHCHD1, ERAL1, GADD45GIP1, GFM1, KGD4, MRPL1, MRPL10, MRPL11, MRPL12, MRPL13, MRPL14, MRPL15, MRPL16, MRPL17, MRPL18, MRPL19, MRPL2, MRPL20, MRPL21, MRPL22, MRPL23, MRPL24, MRPL28, MRPL3, MRPL30, MRPL32, MRPL33, MRPL34, MRPL35, MRPL36, MRPL37, MRPL38, MRPL39, MRPL4, MRPL40, MRPL41, MRPL42, MRPL43, MRPL44, MRPL45, MRPL46, MRPL47, MRPL48, MRPL49, MRPL50, MRPL51, MRPL52, MRPL54, MRPL55, MRPL57, MRPL58, MRPL9, MRPS10, MRPS11, MRPS12, MRPS14, MRPS15, MRPS17, MRPS18A, MRPS18B, MRPS18C, MRPS2, MRPS21, MRPS22, MRPS23, MRPS24, MRPS25, MRPS26, MRPS27, MRPS30, MRPS31, MRPS33, MRPS34, MRPS35, MRPS5, MRPS6, MRPS7, MRPS9, OXA1L, PTCD3

Name of the pathway: Mitochondrial translation elongation
Reactome R-SSC-5389840; GO: mitochondrial translational elongation (GO:0070125)

Parent pathway: Mitochondrial translation

PMID: 22959417, 22172991, 19962410